Biosynthesis of siderophore group nonribosomal peptides - Rothia kristinae
KEGG pathway rkr01053
Organism: Rothia kristinae (Prokaryotes > Bacteria > Actinomycetota > Rothia)
Projected from a reference pathway through KEGG orthologs, so not all of it need apply to this organism.
Class: Metabolism > Metabolism of terpenoids and polyketides

Reactions:
Chorismate <=> Isochorismate (R01717, EC 5.4.4.2). Catalysed by isochorismate synthase: I6G21_06150.
(2S,3S)-2,3-Dihydro-2,3-dihydroxybenzoate => 2,3-Dihydroxybenzoate. (2S,3S)-2,3-Dihydro-2,3-dihydroxybenzoate + NAD+ <=> 2,3-Dihydroxybenzoate + NADH + H+ (R01505, EC 1.3.1.28). Catalysed by 2,3-dihydro-2,3-dihydroxybenzoate dehydrogenase: I6G21_06145.
2,3-Dihydroxybenzoate => Enterochelin. 6 ATP + 3 2,3-Dihydroxybenzoate + 3 L-Serine <=> Enterochelin + 6 AMP + 6 Diphosphate (R07644, EC 6.3.2.14). Catalysed by 2,3-dihydroxybenzoate---[aryl-carrier protein] ligase: I6G21_01300; L-serine---[L-seryl-carrier protein] ligase: I6G21_01290.
